Pathway: Fatty acid biosynthesis - Leptinotarsa decemlineata (Colorado potato beetle)
KEGG pathway ldc00061
Organism: Leptinotarsa decemlineata (Colorado potato beetle) (Eukaryotes > Animals > Insects > Coleoptera)
Projected from a reference pathway through KEGG orthologs, so not all of it need apply to this organism.
Class: Metabolism > Lipid metabolism

## Fatty acid biosynthesis, elongation (module M00083, complete in this genome)
Step 1: Acetyl-[acyl-carrier protein] + Malonyl-[acyl-carrier protein] => Acetoacetyl-[acp]. Acetyl-[acyl-carrier protein] + Malonyl-[acyl-carrier protein] <=> Acetoacetyl-[acp] + CO2 + Acyl-carrier protein (R04355, EC 2.3.1.179, 2.3.1.85). Catalysed by fatty acid synthase, animal type: 111502191, FASN1 (111502521), 111503529, 111508240, 111508890, 111517530; 3-oxoacyl-[acyl-carrier-protein] synthase II: 111502682.
Step 2: Acetoacetyl-[acp] <=> (3R)-3-Hydroxybutanoyl-[acyl-carrier protein]. (3R)-3-Hydroxybutanoyl-[acyl-carrier protein] + NADP+ <=> Acetoacetyl-[acp] + NADPH + H+ (R04533, EC 2.3.1.85). Catalysed by fatty acid synthase, animal type: 111502191, FASN1, 111503529, 111508240, 111508890, 111517530.
Step 3: (3R)-3-Hydroxybutanoyl-[acyl-carrier protein] <=> But-2-enoyl-[acyl-carrier protein]. (3R)-3-Hydroxybutanoyl-[acyl-carrier protein] <=> But-2-enoyl-[acyl-carrier protein] + H2O (R04428, EC 2.3.1.85). Catalysed by fatty acid synthase, animal type: 111502191, FASN1, 111503529, 111508240, 111508890, 111517530.
Step 4: But-2-enoyl-[acyl-carrier protein] <=> Butyryl-[acp]. Butyryl-[acp] + NADP+ <=> But-2-enoyl-[acyl-carrier protein] + NADPH + H+ (R04430, EC 2.3.1.85, 1.3.1.-). Catalysed by fatty acid synthase, animal type: 111502191, FASN1, 111503529, 111508240, 111508890, 111517530; mitochondrial enoyl-[acyl-carrier protein] reductase / trans-2-enoyl-CoA reductase: 111511798, 111513097, 111513098.
Step 5: Butyryl-[acp] + Malonyl-[acyl-carrier protein] => 3-Oxohexanoyl-[acp]. Butyryl-[acp] + Malonyl-[acyl-carrier protein] <=> 3-Oxohexanoyl-[acp] + CO2 + Acyl-carrier protein (R04952, EC 2.3.1.179, 2.3.1.85). Catalysed by fatty acid synthase, animal type: 111502191, FASN1, 111503529, 111508240, 111508890, 111517530; 3-oxoacyl-[acyl-carrier-protein] synthase II: 111502682.
Step 6: 3-Oxohexanoyl-[acp] <=> (3R)-3-Hydroxyhexanoyl-[acyl-carrier protein]. (3R)-3-Hydroxyhexanoyl-[acyl-carrier protein] + NADP+ <=> 3-Oxohexanoyl-[acp] + NADPH + H+ (R04953, EC 2.3.1.85). Catalysed by fatty acid synthase, animal type: 111502191, FASN1, 111503529, 111508240, 111508890, 111517530.
Step 7: (3R)-3-Hydroxyhexanoyl-[acyl-carrier protein] <=> trans-Hex-2-enoyl-[acp]. (3R)-3-Hydroxyhexanoyl-[acyl-carrier protein] <=> trans-Hex-2-enoyl-[acp] + H2O (R04954, EC 2.3.1.85). Catalysed by fatty acid synthase, animal type: 111502191, FASN1, 111503529, 111508240, 111508890, 111517530.
Step 8: trans-Hex-2-enoyl-[acp] <=> Hexanoyl-[acp]. Hexanoyl-[acp] + NADP+ <=> trans-Hex-2-enoyl-[acp] + NADPH + H+ (R04956, EC 2.3.1.85, 1.3.1.-). Catalysed by fatty acid synthase, animal type: 111502191, FASN1, 111503529, 111508240, 111508890, 111517530; mitochondrial enoyl-[acyl-carrier protein] reductase / trans-2-enoyl-CoA reductase: 111511798, 111513097, 111513098.
Step 9: Hexanoyl-[acp] + Malonyl-[acyl-carrier protein] => 3-Oxooctanoyl-[acp]. Hexanoyl-[acp] + Malonyl-[acyl-carrier protein] <=> 3-Oxooctanoyl-[acp] + CO2 + Acyl-carrier protein (R04957, EC 2.3.1.179, 2.3.1.85). Catalysed by fatty acid synthase, animal type: 111502191, FASN1, 111503529, 111508240, 111508890, 111517530; 3-oxoacyl-[acyl-carrier-protein] synthase II: 111502682.
Step 10: 3-Oxooctanoyl-[acp] <=> (3R)-3-Hydroxyoctanoyl-[acyl-carrier protein]. (3R)-3-Hydroxyoctanoyl-[acyl-carrier protein] + NADP+ <=> 3-Oxooctanoyl-[acp] + NADPH + H+ (R04536, EC 2.3.1.85). Catalysed by fatty acid synthase, animal type: 111502191, FASN1, 111503529, 111508240, 111508890, 111517530.
Step 11: (3R)-3-Hydroxyoctanoyl-[acyl-carrier protein] <=> trans-Oct-2-enoyl-[acp]. (3R)-3-Hydroxyoctanoyl-[acyl-carrier protein] <=> trans-Oct-2-enoyl-[acp] + H2O (R04537, EC 2.3.1.85). Catalysed by fatty acid synthase, animal type: 111502191, FASN1, 111503529, 111508240, 111508890, 111517530.
Step 12: trans-Oct-2-enoyl-[acp] <=> Octanoyl-[acp]. Octanoyl-[acp] + NADP+ <=> trans-Oct-2-enoyl-[acp] + NADPH + H+ (R04959, EC 2.3.1.85, 1.3.1.-). Catalysed by fatty acid synthase, animal type: 111502191, FASN1, 111503529, 111508240, 111508890, 111517530; mitochondrial enoyl-[acyl-carrier protein] reductase / trans-2-enoyl-CoA reductase: 111511798, 111513097, 111513098.
Step 13: Octanoyl-[acp] + Malonyl-[acyl-carrier protein] => 3-Oxodecanoyl-[acp]. Octanoyl-[acp] + Malonyl-[acyl-carrier protein] <=> 3-Oxodecanoyl-[acp] + CO2 + Acyl-carrier protein (R04960, EC 2.3.1.179, 2.3.1.85). Catalysed by fatty acid synthase, animal type: 111502191, FASN1, 111503529, 111508240, 111508890, 111517530; 3-oxoacyl-[acyl-carrier-protein] synthase II: 111502682.
Step 14: 3-Oxodecanoyl-[acp] <=> (3R)-3-Hydroxydecanoyl-[acyl-carrier protein]. (3R)-3-Hydroxydecanoyl-[acyl-carrier protein] + NADP+ <=> 3-Oxodecanoyl-[acp] + NADPH (R04534, EC 2.3.1.85). Catalysed by fatty acid synthase, animal type: 111502191, FASN1, 111503529, 111508240, 111508890, 111517530.
Step 15: (3R)-3-Hydroxydecanoyl-[acyl-carrier protein] <=> trans-Dec-2-enoyl-[acp]. (3R)-3-Hydroxydecanoyl-[acyl-carrier protein] <=> trans-Dec-2-enoyl-[acp] + H2O (R04535, EC 2.3.1.85). Catalysed by fatty acid synthase, animal type: 111502191, FASN1, 111503529, 111508240, 111508890, 111517530.
Step 16: trans-Dec-2-enoyl-[acp] <=> Decanoyl-[acp]. Decanoyl-[acp] + NADP+ <=> trans-Dec-2-enoyl-[acp] + NADPH + H+ (R04962, EC 2.3.1.85, 1.3.1.-). Catalysed by fatty acid synthase, animal type: 111502191, FASN1, 111503529, 111508240, 111508890, 111517530; mitochondrial enoyl-[acyl-carrier protein] reductase / trans-2-enoyl-CoA reductase: 111511798, 111513097, 111513098.
Step 17: Decanoyl-[acp] + Malonyl-[acyl-carrier protein] => 3-Oxododecanoyl-[acp]. Decanoyl-[acp] + Malonyl-[acyl-carrier protein] <=> 3-Oxododecanoyl-[acp] + CO2 + Acyl-carrier protein (R04963, EC 2.3.1.179, 2.3.1.85). Catalysed by fatty acid synthase, animal type: 111502191, FASN1, 111503529, 111508240, 111508890, 111517530; 3-oxoacyl-[acyl-carrier-protein] synthase II: 111502682.
Step 18: 3-Oxododecanoyl-[acp] <=> (3R)-3-Hydroxydodecanoyl-[acyl-carrier protein]. (3R)-3-Hydroxydodecanoyl-[acyl-carrier protein] + NADP+ <=> 3-Oxododecanoyl-[acp] + NADPH + H+ (R04964, EC 2.3.1.85). Catalysed by fatty acid synthase, animal type: 111502191, FASN1, 111503529, 111508240, 111508890, 111517530.
Step 19: (3R)-3-Hydroxydodecanoyl-[acyl-carrier protein] <=> trans-Dodec-2-enoyl-[acp]. (3R)-3-Hydroxydodecanoyl-[acyl-carrier protein] <=> trans-Dodec-2-enoyl-[acp] + H2O (R04965, EC 2.3.1.85). Catalysed by fatty acid synthase, animal type: 111502191, FASN1, 111503529, 111508240, 111508890, 111517530.
Step 20: trans-Dodec-2-enoyl-[acp] <=> Dodecanoyl-[acyl-carrier protein]. Dodecanoyl-[acyl-carrier protein] + NADP+ <=> trans-Dodec-2-enoyl-[acp] + NADPH + H+ (R04725, EC 2.3.1.85, 1.3.1.-). Catalysed by fatty acid synthase, animal type: 111502191, FASN1, 111503529, 111508240, 111508890, 111517530; mitochondrial enoyl-[acyl-carrier protein] reductase / trans-2-enoyl-CoA reductase: 111511798, 111513097, 111513098.
Step 21: Dodecanoyl-[acyl-carrier protein] + Malonyl-[acyl-carrier protein] => 3-Oxotetradecanoyl-[acp]. Dodecanoyl-[acyl-carrier protein] + Malonyl-[acyl-carrier protein] <=> 3-Oxotetradecanoyl-[acp] + CO2 + Acyl-carrier protein (R04726, EC 2.3.1.179, 2.3.1.85). Catalysed by fatty acid synthase, animal type: 111502191, FASN1, 111503529, 111508240, 111508890, 111517530; 3-oxoacyl-[acyl-carrier-protein] synthase II: 111502682.
Step 22: 3-Oxotetradecanoyl-[acp] <=> (3R)-3-Hydroxytetradecanoyl-[acyl-carrier protein]. (3R)-3-Hydroxytetradecanoyl-[acyl-carrier protein] + NADP+ <=> 3-Oxotetradecanoyl-[acp] + NADPH + H+ (R04566, EC 2.3.1.85). Catalysed by fatty acid synthase, animal type: 111502191, FASN1, 111503529, 111508240, 111508890, 111517530.
Step 23: (3R)-3-Hydroxytetradecanoyl-[acyl-carrier protein] <=> trans-Tetradec-2-enoyl-[acp]. (3R)-3-Hydroxytetradecanoyl-[acyl-carrier protein] <=> trans-Tetradec-2-enoyl-[acp] + H2O (R04568, EC 2.3.1.85). Catalysed by fatty acid synthase, animal type: 111502191, FASN1, 111503529, 111508240, 111508890, 111517530.
Step 24: trans-Tetradec-2-enoyl-[acp] <=> Tetradecanoyl-[acp]. Tetradecanoyl-[acp] + NADP+ <=> trans-Tetradec-2-enoyl-[acp] + NADPH + H+ (R04967, EC 2.3.1.85, 1.3.1.-). Catalysed by fatty acid synthase, animal type: 111502191, FASN1, 111503529, 111508240, 111508890, 111517530; mitochondrial enoyl-[acyl-carrier protein] reductase / trans-2-enoyl-CoA reductase: 111511798, 111513097, 111513098.
Step 25: Tetradecanoyl-[acp] + Malonyl-[acyl-carrier protein] => 3-Oxohexadecanoyl-[acp]. Tetradecanoyl-[acp] + Malonyl-[acyl-carrier protein] <=> 3-Oxohexadecanoyl-[acp] + CO2 + Acyl-carrier protein (R04968, EC 2.3.1.179, 2.3.1.85). Catalysed by fatty acid synthase, animal type: 111502191, FASN1, 111503529, 111508240, 111508890, 111517530; 3-oxoacyl-[acyl-carrier-protein] synthase II: 111502682.
Step 26: 3-Oxohexadecanoyl-[acp] <=> (3R)-3-Hydroxypalmitoyl-[acyl-carrier protein]. (3R)-3-Hydroxypalmitoyl-[acyl-carrier protein] + NADP+ <=> 3-Oxohexadecanoyl-[acp] + NADPH + H+ (R04543, EC 2.3.1.85). Catalysed by fatty acid synthase, animal type: 111502191, FASN1, 111503529, 111508240, 111508890, 111517530.
Step 27: (3R)-3-Hydroxypalmitoyl-[acyl-carrier protein] <=> trans-Hexadec-2-enoyl-[acp]. (3R)-3-Hydroxypalmitoyl-[acyl-carrier protein] <=> trans-Hexadec-2-enoyl-[acp] + H2O (R04544, EC 2.3.1.85). Catalysed by fatty acid synthase, animal type: 111502191, FASN1, 111503529, 111508240, 111508890, 111517530.
Step 28: trans-Hexadec-2-enoyl-[acp] <=> Hexadecanoyl-[acp]. Hexadecanoyl-[acp] + NADP+ <=> trans-Hexadec-2-enoyl-[acp] + NADPH + H+ (R04970, EC 2.3.1.85, 1.3.1.-). Catalysed by fatty acid synthase, animal type: 111502191, FASN1, 111503529, 111508240, 111508890, 111517530; mitochondrial enoyl-[acyl-carrier protein] reductase / trans-2-enoyl-CoA reductase: 111511798, 111513097, 111513098.

## Fatty acid biosynthesis, initiation (module M00082, complete in this genome)
Step 1: Acetyl-CoA <=> Malonyl-CoA. ATP + Acetyl-CoA + HCO3- <=> ADP + Orthophosphate + Malonyl-CoA (R00742, EC 6.4.1.2). Catalysed by acetyl-CoA carboxylase / biotin carboxylase 1: ACC (111505470).
Step 2: Malonyl-CoA => Malonyl-[acyl-carrier protein]. Malonyl-CoA + Acyl-carrier protein <=> CoA + Malonyl-[acyl-carrier protein] (R01626, EC 2.3.1.39, 2.3.1.85). Catalysed by [acyl-carrier-protein] S-malonyltransferase: beg (111510553); fatty acid synthase, animal type: 111502191, FASN1, 111503529, 111508240, 111508890, 111517530.
Step 3: From the substrate of step 1: Acetyl-CoA => Acetyl-[acyl-carrier protein]. Acetyl-CoA + Acyl-carrier protein <=> CoA + Acetyl-[acyl-carrier protein] (R01624, EC 2.3.1.85). Catalysed by fatty acid synthase, animal type: 111502191, FASN1, 111503529, 111508240, 111508890, 111517530.
Step 4: Acetyl-[acyl-carrier protein] + Malonyl-[acyl-carrier protein] => Acetoacetyl-[acp]. Reaction R04355 (111502191, FASN1, 111503529, 111508240, 111508890, 111517530, 111502682), as in step 1 of module M00083.

## Further reactions
* Hexadecanoic acid => Palmitoyl-CoA. ATP + Hexadecanoic acid + CoA <=> AMP + Palmitoyl-CoA + Diphosphate (R01280, EC 6.2.1.3). Catalysed by long-chain-fatty-acid---CoA ligase: 111509416, Acsl (111509771), 111514816; long-chain-fatty-acid---CoA ligase: 111502404.
* Acyl-[acyl-carrier protein] + Malonyl-[acyl-carrier protein] => 3-Oxoacyl-[acyl-carrier protein]. Acyl-[acyl-carrier protein] + Malonyl-[acyl-carrier protein] <=> 3-Oxoacyl-[acyl-carrier protein] + CO2 + Acyl-carrier protein (R02768, EC 2.3.1.179). Catalysed by 3-oxoacyl-[acyl-carrier-protein] synthase II: 111502682.
* trans-2,3-Dehydroacyl-[acyl-carrier protein] <=> Acyl-[acyl-carrier protein]. Acyl-[acyl-carrier protein] + NADP+ <=> trans-2,3-Dehydroacyl-[acyl-carrier protein] + NADPH + H+ (R01404, EC 1.3.1.-). Catalysed by fatty acid synthase, animal type: 111502191, FASN1, 111503529, 111508240, 111508890, 111517530; mitochondrial enoyl-[acyl-carrier protein] reductase / trans-2-enoyl-CoA reductase: 111511798, 111513097, 111513098.
* Hexadecanoyl-[acp] + Malonyl-[acyl-carrier protein] => 3-Oxostearoyl-[acp]. Hexadecanoyl-[acp] + Malonyl-[acyl-carrier protein] <=> 3-Oxostearoyl-[acp] + Acyl-carrier protein + CO2 (R07762, EC 2.3.1.179). Catalysed by 3-oxoacyl-[acyl-carrier-protein] synthase II: 111502682.
* Tetradecanoyl-[acp] => Tetradecanoic acid. Tetradecanoyl-[acp] + H2O <=> Acyl-carrier protein + Tetradecanoic acid (R08159, EC 3.1.2.14). Catalysed by fatty acid synthase, animal type: 111502191, FASN1, 111503529, 111508240, 111508890, 111517530.
* Hexadecanoyl-[acp] => Hexadecanoic acid. Hexadecanoyl-[acp] + H2O <=> Acyl-carrier protein + Hexadecanoic acid (R01706, EC 2.3.1.85). Catalysed by fatty acid synthase, animal type: 111502191, FASN1, 111503529, 111508240, 111508890, 111517530.
* Malonyl-CoA + Acetyl-CoA => Long-chain fatty acid. Acetyl-CoA + n Malonyl-CoA + 2n NADPH + 2n H+ <=> Long-chain fatty acid + n CO2 + 2n NADP+ + (n+1) CoA + n H2O (R05188, EC 2.3.1.85). Catalysed by fatty acid synthase, animal type: 111502191, FASN1, 111503529, 111508240, 111508890, 111517530.
* Long-chain fatty acid => Long-chain acyl-CoA. ATP + Long-chain fatty acid + CoA <=> AMP + Diphosphate + Long-chain acyl-CoA (R00390, EC 6.2.1.3). Catalysed by long-chain-fatty-acid---CoA ligase: 111509416, Acsl, 111514816; long-chain-fatty-acid---CoA ligase: 111502404.
* Malonate => Malonyl-CoA. ATP + Malonate + CoA <=> AMP + Diphosphate + Malonyl-CoA (R12300, EC 6.2.1.76, 6.2.1.-). Catalysed by malonyl-CoA/methylmalonyl-CoA synthetase: Acsf3 (111505516).

## Other genes on the map
* ND-ACP (111502296): acyl carrier protein, mitochondrial isoform X1 [K03955]
* 111510135: estradiol 17-beta-dehydrogenase 8 [K13370; EC 1.1.1.62, 1.1.1.239]

## Modules complete in this genome
* beta-Oxidation, acyl-CoA synthesis (M00086)
* Fatty acid biosynthesis, initiation (M00082)
* Fatty acid biosynthesis, elongation (M00083)
